Protein methylation

Organism: Sus scrofa
Source: Reactome R-SSC-8876725; GO: post-translational protein modification (GO:0043687)

Inferred computationally, by protein orthology, from the curated human pathway; names of forms and residue numbers follow that pathway's proteins.

Parent pathway: Post-translational protein modification

Evidence (PubMed): 25491103

Steps (the source gives no order):

Step 1: ETFBKMT transfers 3xCH3 from 3xAdoMet to ETFB
Inputs: 6 SAM + ETFB
Outputs: Me3K200,Me3K203-ETFB + 6 SAH
Takes place in: mitochondrial matrix
Enzyme or catalyst: ETFBKMT, protein-lysine N-methyltransferase activity (EC 2.1.1)
Where:
  SAM = S-adenosyl-L-methionine zwitterion
  Me3K200,Me3K203-ETFB: with N6,N6,N6-trimethyl-L-lysine at 200, N6,N6,N6-trimethyl-L-lysine at 203
  SAH = S-adenosyl-L-homocysteine zwitterion
Evidence (PubMed): 25416781, 25023281, 15159392, 3593226

Step 2: METTL22 transfers 3xCH3 from 3xAdoMet to KIN
Inputs: KIN + 3 SAM
Outputs: Me3K135-KIN + 3 SAH
Takes place in: nucleoplasm
Enzyme or catalyst: METTL22, protein-lysine N-methyltransferase activity (EC 2.1.1)
Where:
  Me3K135-KIN: with N6,N6,N6-trimethyl-L-lysine at 135
Evidence (PubMed): 23349634, 23921388

Step 3: EEF2KMT transfers 3xCH3 from 3xAdoMet to EEF2
Inputs: 3 SAM + EEF2 {dipthamide at 715}
Outputs: 3 SAH + Me3K525-EEF2
Takes place in: cytosol
Enzyme or catalyst: EEF2KMT, protein-lysine N-methyltransferase activity (EC 2.1.1)
Where:
  Me3K525-EEF2: with dipthamide at 715, N6,N6,N6-trimethyl-L-lysine at 525
Evidence (PubMed): 25231979

Step 4: VCPKMT (METTL21D) transfers 3xCH3 from 3xAdoMet to VCP
Inputs: VCP + 3 SAM
Outputs: Me3K315-VCP + 3 SAH
Takes place in: cytosol
Enzyme or catalyst: VCPKMT, protein-lysine N-methyltransferase activity (EC 2.1.1)
Where:
  Me3K315-VCP: with N6,N6,N6-trimethyl-L-lysine at 315
Evidence (PubMed): 23349634, 16118227, 22948820

Step 5: METTL21A transfers 3xCH3 from 3xAdoMet to HSPA8
Inputs: HSPA8 + 3 SAM
Outputs: 3 SAH + Me3K561-HSPA8
Takes place in: nucleoplasm
Enzyme or catalyst: METTL21A, protein-lysine N-methyltransferase activity (EC 2.1.1)
Where:
  Me3K561-HSPA8: with N6,N6,N6-trimethyl-L-lysine at 561
Evidence (PubMed): 23349634, 23921388

Step 6: METTL10 transfers 3xCH3 from 3xAdoMet to EEF1A1
Inputs: EEF1A1 + 3 SAM
Outputs: Me3K318-EEF1A1 + 3 SAH
Takes place in: cytosol
Enzyme or catalyst: FAM53B (EEF1AKMT2), protein-lysine N-methyltransferase activity (EC 2.1.1)
Where:
  Me3K318-EEF1A1: with N6,N6,N6-trimethyl-L-lysine at 318
Evidence (PubMed): 25144183

Step 7: PRMT3 transfers 3xCH3 from 3xAdoMet to RPS2
Inputs: RPS2(1-293) + 2 SAM
Outputs: Me2aR-RPS2 + 2 SAH
Takes place in: cytosol
Enzyme or catalyst: PRMT3, protein-arginine N-methyltransferase activity (EC 2.1.1)
Where:
  Me2aR-RPS2: with asymmetric dimethyl-L-arginine
Evidence (PubMed): 15473865, 9642256, 17439947, 10899106

Step 8: N6AMT2 transfers 3xCH3 from 3xAdoMet to EEF1A
Inputs: EEF1A1 + 3 SAM
Outputs: Me3K79-EEF1A1 + 3 SAH
Takes place in: cytosol
Enzyme or catalyst: XPO4 (EEF1AKMT1), protein-lysine N-methyltransferase activity (EC 2.1.1)
Where:
  Me3K79-EEF1A1: with N6,N6,N6-trimethyl-L-lysine at 79
Evidence (PubMed): 26545399

Participating genes (15): EEF1A1, EEF1AKMT1, EEF1AKMT2, EEF2, EEF2KMT, ETFB, ETFBKMT, HSPA8, KIN, METTL21A, METTL22, PRMT3, RPS2, VCP, VCPKMT